Organism: Thermoanaerobacter siderophilus SR4. Proteins placed by automatic annotation (unreviewed entries).

Sub-pathway: isopentenyl diphosphate from 1-deoxy-D-xylulose 5-phosphate
Step 1 of 6: 1-deoxy-D-xylulose-5-phosphate reductoisomerase (EC 1.1.1.267). Genes: dxr (ThesiDRAFT1_2287, I9KVS6)
  2-C-methyl-D-erythritol 4-phosphate + NADP(+) = 1-deoxy-D-xylulose 5-phosphate + NADPH + H(+) [RHEA:13717]
Step 2 of 6: 2-C-methyl-D-erythritol 4-phosphate cytidylyltransferase (EC 2.7.7.60). Genes: ispD (ThesiDRAFT1_0800, I9KS96)
  2-C-methyl-D-erythritol 4-phosphate + CTP + H(+) = 4-CDP-2-C-methyl-D-erythritol + diphosphate [RHEA:13429]
Step 3 of 6: 4-(cytidine 5'-diphospho)-2-C-methyl-D-erythritol kinase (EC 2.7.1.148). Genes: ispE (ThesiDRAFT1_1112, I9KTC5)
  4-CDP-2-C-methyl-D-erythritol + ATP = 4-CDP-2-C-methyl-D-erythritol 2-phosphate + ADP + H(+) [RHEA:18437]
Step 4 of 6: 2-C-methyl-D-erythritol 2,4-cyclodiphosphate synthase (EC 4.6.1.12). Genes: ispF (ThesiDRAFT1_0798, I9ACP9)
  4-CDP-2-C-methyl-D-erythritol 2-phosphate = 2-C-methyl-D-erythritol 2,4-cyclic diphosphate + CMP [RHEA:23864]
Step 5 of 6: (E)-4-hydroxy-3-methylbut-2-enyl-diphosphate synthase (flavodoxin) (EC 1.17.7.3). Genes: ispG (ThesiDRAFT1_2289, I9KW61)
  (2E)-4-hydroxy-3-methylbut-2-enyl diphosphate + oxidized [flavodoxin] + H2O + 2 H(+) = 2-C-methyl-D-erythritol 2,4-cyclic diphosphate + reduced [flavodoxin] [RHEA:43604]
Step 6 of 6: 4-hydroxy-3-methylbut-2-enyl diphosphate reductase (EC 1.17.7.4). Genes: ispH (ThesiDRAFT1_2336, I8R133)
  isopentenyl diphosphate + 2 oxidized [2Fe-2S]-[ferredoxin] + H2O = (2E)-4-hydroxy-3-methylbut-2-enyl diphosphate + 2 reduced [2Fe-2S]-[ferredoxin] + 2 H(+) [RHEA:24488]
  dimethylallyl diphosphate + 2 oxidized [2Fe-2S]-[ferredoxin] + H2O = (2E)-4-hydroxy-3-methylbut-2-enyl diphosphate + 2 reduced [2Fe-2S]-[ferredoxin] + 2 H(+) [RHEA:24825]

Pathway: isopentenyl diphosphate biosynthesis via DXP pathway (isoprenoid biosynthesis) in Thermoanaerobacter siderophilus SR4.
